Ciclev10000188m.g targets (part 2 of 2)
Citrus clementina, PlantRegMap

Method: promoter scan with the factor's binding motif, no further support

Genes with the motif in their promoter, continued:
Ciclev10009448m.g, Ciclev10025047m.g, Ciclev10030204m.g, Ciclev10012677m.g, Ciclev10020095m.g, Ciclev10001422m.g, Ciclev10001813m.g, Ciclev10030259m.g, Ciclev10010439m.g, Ciclev10011553m.g, Ciclev10023403m.g, Ciclev10004120m.g, Ciclev10008717m.g, Ciclev10015302m.g, Ciclev10001873m.g, Ciclev10022963m.g, Ciclev10017771m.g, Ciclev10018633m.g, Ciclev10027455m.g, Ciclev10012401m.g, Ciclev10031364m.g, Ciclev10001215m.g, Ciclev10020013m.g, Ciclev10017597m.g, Ciclev10032113m.g,
Ciclev10001560m.g, Ciclev10027598m.g, Ciclev10008180m.g, Ciclev10018839m.g, Ciclev10016661m.g, Ciclev10006815m.g, Ciclev10003446m.g, Ciclev10029982m.g, Ciclev10013570m.g, Ciclev10026231m.g, Ciclev10014319m.g, Ciclev10018303m.g, Ciclev10019806m.g, Ciclev10010555m.g, Ciclev10009104m.g, Ciclev10025838m.g, Ciclev10033752m.g, Ciclev10030160m.g, Ciclev10025777m.g, Ciclev10004831m.g, Ciclev10023457m.g, Ciclev10023196m.g, Ciclev10012836m.g, Ciclev10027962m.g, Ciclev10014139m.g,
Ciclev10024416m.g, Ciclev10031497m.g, Ciclev10010786m.g, Ciclev10020891m.g, Ciclev10029172m.g, Ciclev10007750m.g, Ciclev10032624m.g, Ciclev10023304m.g, Ciclev10002596m.g, Ciclev10012160m.g, Ciclev10013007m.g, Ciclev10010188m.g, Ciclev10013353m.g, Ciclev10003123m.g, Ciclev10008727m.g, Ciclev10006862m.g, Ciclev10002638m.g, Ciclev10023445m.g, Ciclev10031291m.g, Ciclev10033588m.g, Ciclev10006804m.g, Ciclev10001449m.g, Ciclev10003239m.g, Ciclev10003970m.g, Ciclev10024627m.g,
Ciclev10016195m.g, Ciclev10014079m.g, Ciclev10020846m.g, Ciclev10028392m.g, Ciclev10016471m.g, Ciclev10022368m.g, Ciclev10009934m.g, Ciclev10025485m.g, Ciclev10006059m.g, Ciclev10021233m.g, Ciclev10018639m.g, Ciclev10014743m.g, Ciclev10009039m.g, Ciclev10010675m.g, Ciclev10017703m.g, Ciclev10033910m.g, Ciclev10004611m.g, Ciclev10026956m.g, Ciclev10014896m.g, Ciclev10018978m.g, Ciclev10019247m.g, Ciclev10025214m.g, Ciclev10033395m.g, Ciclev10016738m.g, Ciclev10020162m.g,
Ciclev10013437m.g, Ciclev10025855m.g, Ciclev10017229m.g, Ciclev10003243m.g, Ciclev10032359m.g, Ciclev10017635m.g, Ciclev10003599m.g, Ciclev10026882m.g, Ciclev10000345m.g, Ciclev10003904m.g, Ciclev10003284m.g, Ciclev10021799m.g, Ciclev10000659m.g, Ciclev10023999m.g, Ciclev10032464m.g, Ciclev10001250m.g, Ciclev10017235m.g, Ciclev10022502m.g, Ciclev10024070m.g, Ciclev10033535m.g, Ciclev10010925m.g, Ciclev10026994m.g, Ciclev10020244m.g, Ciclev10024255m.g, Ciclev10029669m.g,
Ciclev10008139m.g, Ciclev10000147m.g, Ciclev10023393m.g, Ciclev10024111m.g, Ciclev10006416m.g, Ciclev10001254m.g, Ciclev10033633m.g, Ciclev10018122m.g, Ciclev10014290m.g, Ciclev10018671m.g, Ciclev10020730m.g, Ciclev10010455m.g, Ciclev10014294m.g, Ciclev10017528m.g, Ciclev10026008m.g, Ciclev10010258m.g, Ciclev10012472m.g, Ciclev10003738m.g, Ciclev10031346m.g, Ciclev10027257m.g, Ciclev10023956m.g, Ciclev10023401m.g, Ciclev10015710m.g, Ciclev10018196m.g, Ciclev10016940m.g,
Ciclev10029758m.g, Ciclev10017164m.g, Ciclev10020136m.g, Ciclev10004289m.g, Ciclev10011923m.g, Ciclev10023256m.g, Ciclev10011251m.g, Ciclev10030562m.g, Ciclev10024192m.g, Ciclev10022158m.g, Ciclev10030867m.g, Ciclev10017190m.g, Ciclev10018039m.g, Ciclev10012371m.g, Ciclev10011716m.g, Ciclev10027068m.g, Ciclev10021195m.g, Ciclev10027118m.g, Ciclev10030905m.g, Ciclev10027395m.g, Ciclev10010202m.g, Ciclev10001029m.g, Ciclev10027923m.g, Ciclev10030398m.g, Ciclev10003494m.g,
Ciclev10017961m.g, Ciclev10028201m.g, Ciclev10001639m.g, Ciclev10005025m.g, Ciclev10005079m.g, Ciclev10031199m.g, Ciclev10033775m.g, Ciclev10007806m.g, Ciclev10024079m.g, Ciclev10005697m.g, Ciclev10031790m.g, Ciclev10003033m.g, Ciclev10027032m.g, Ciclev10029227m.g, Ciclev10027030m.g, Ciclev10026545m.g, Ciclev10029826m.g, Ciclev10032280m.g, Ciclev10025771m.g, Ciclev10016633m.g, Ciclev10007214m.g, Ciclev10014469m.g, Ciclev10014440m.g, Ciclev10031391m.g, Ciclev10033367m.g,
Ciclev10002166m.g, Ciclev10008443m.g, Ciclev10024075m.g, Ciclev10026130m.g, Ciclev10016978m.g, Ciclev10027538m.g, Ciclev10023522m.g, Ciclev10016017m.g, Ciclev10030907m.g, Ciclev10016107m.g, Ciclev10023188m.g, Ciclev10033597m.g, Ciclev10028864m.g, Ciclev10022056m.g, Ciclev10013489m.g, Ciclev10028612m.g, Ciclev10024620m.g, Ciclev10029401m.g, Ciclev10002350m.g, Ciclev10010303m.g, Ciclev10030533m.g, Ciclev10020886m.g, Ciclev10010111m.g, Ciclev10004556m.g, Ciclev10032173m.g,
Ciclev10017532m.g, Ciclev10010398m.g, Ciclev10017730m.g, Ciclev10033197m.g, Ciclev10018186m.g, Ciclev10006661m.g, Ciclev10027707m.g, Ciclev10002966m.g, Ciclev10027343m.g, Ciclev10014206m.g, Ciclev10024148m.g, Ciclev10021975m.g, Ciclev10019263m.g, Ciclev10024172m.g, Ciclev10022435m.g, Ciclev10006712m.g, Ciclev10011548m.g, Ciclev10018590m.g, Ciclev10014827m.g, Ciclev10005564m.g, Ciclev10026291m.g, Ciclev10005711m.g, Ciclev10030349m.g, Ciclev10025300m.g, Ciclev10014261m.g,
Ciclev10007700m.g, Ciclev10009584m.g, Ciclev10010597m.g, Ciclev10028350m.g, Ciclev10004023m.g, Ciclev10001070m.g, Ciclev10023230m.g, Ciclev10006107m.g, Ciclev10014465m.g, Ciclev10022430m.g, Ciclev10020996m.g, Ciclev10006485m.g, Ciclev10022899m.g, Ciclev10014098m.g, Ciclev10030188m.g, Ciclev10028538m.g, Ciclev10006225m.g, Ciclev10006850m.g, Ciclev10006873m.g, Ciclev10033578m.g, Ciclev10033591m.g, Ciclev10030997m.g, Ciclev10006514m.g, Ciclev10027711m.g, Ciclev10018051m.g,
Ciclev10000618m.g, Ciclev10014736m.g, Ciclev10004154m.g, Ciclev10033836m.g, Ciclev10033380m.g, Ciclev10021217m.g, Ciclev10028616m.g, Ciclev10029699m.g, Ciclev10018174m.g, Ciclev10008288m.g, Ciclev10011552m.g, Ciclev10028358m.g, Ciclev10020122m.g, Ciclev10029485m.g, Ciclev10024956m.g, Ciclev10006797m.g, Ciclev10014532m.g, Ciclev10025109m.g, Ciclev10023611m.g, Ciclev10018573m.g, Ciclev10007917m.g, Ciclev10033955m.g, Ciclev10010778m.g, Ciclev10002246m.g, Ciclev10018005m.g,
Ciclev10005491m.g, Ciclev10023168m.g, Ciclev10003351m.g, Ciclev10031848m.g, Ciclev10023483m.g, Ciclev10011450m.g, Ciclev10023558m.g, Ciclev10023703m.g, Ciclev10000761m.g, Ciclev10028428m.g, Ciclev10027581m.g, Ciclev10013470m.g, Ciclev10014624m.g, Ciclev10024012m.g, Ciclev10025643m.g, Ciclev10028837m.g, Ciclev10015731m.g, Ciclev10016714m.g, Ciclev10012614m.g, Ciclev10003698m.g, Ciclev10013796m.g, Ciclev10004338m.g, Ciclev10006591m.g, Ciclev10016498m.g, Ciclev10007570m.g,
Ciclev10014391m.g, Ciclev10013812m.g, Ciclev10014278m.g, Ciclev10028000m.g, Ciclev10013260m.g, Ciclev10019567m.g, Ciclev10028347m.g, Ciclev10007374m.g, Ciclev10032841m.g, Ciclev10011564m.g, Ciclev10004115m.g, Ciclev10021031m.g, Ciclev10020883m.g, Ciclev10033272m.g, Ciclev10014898m.g, Ciclev10015045m.g, Ciclev10014592m.g, Ciclev10014501m.g, Ciclev10021032m.g, Ciclev10021050m.g, Ciclev10004032m.g, Ciclev10018198m.g, Ciclev10020924m.g, Ciclev10008520m.g, Ciclev10032918m.g,
Ciclev10018429m.g, Ciclev10033347m.g, Ciclev10018215m.g, Ciclev10008432m.g, Ciclev10000564m.g, Ciclev10003084m.g, Ciclev10019555m.g, Ciclev10011486m.g, Ciclev10023634m.g, Ciclev10025192m.g, Ciclev10028748m.g, Ciclev10022990m.g, Ciclev10023701m.g, Ciclev10009412m.g, Ciclev10025272m.g, Ciclev10017979m.g, Ciclev10024501m.g, Ciclev10015233m.g, Ciclev10011143m.g, Ciclev10023193m.g, Ciclev10018009m.g, Ciclev10004909m.g, Ciclev10017357m.g, Ciclev10003236m.g, Ciclev10031133m.g,
Ciclev10025540m.g, Ciclev10030887m.g, Ciclev10006236m.g, Ciclev10001779m.g, Ciclev10029929m.g, Ciclev10006755m.g, Ciclev10000469m.g, Ciclev10030090m.g, Ciclev10017056m.g, Ciclev10007493m.g, Ciclev10010492m.g, Ciclev10027579m.g, Ciclev10020687m.g, Ciclev10006162m.g, Ciclev10024312m.g, Ciclev10019352m.g, Ciclev10030375m.g, Ciclev10008846m.g, Ciclev10008907m.g, Ciclev10012818m.g, Ciclev10028678m.g, Ciclev10027943m.g, Ciclev10005435m.g, Ciclev10028776m.g, Ciclev10022155m.g,
Ciclev10006010m.g, Ciclev10026971m.g, Ciclev10020320m.g, Ciclev10013825m.g, Ciclev10002083m.g, Ciclev10027187m.g, Ciclev10017105m.g, Ciclev10001314m.g, Ciclev10001467m.g, Ciclev10023666m.g, Ciclev10020580m.g, Ciclev10015743m.g, Ciclev10020604m.g, Ciclev10006457m.g, Ciclev10033469m.g, Ciclev10023975m.g, Ciclev10024739m.g, Ciclev10011009m.g, Ciclev10000241m.g, Ciclev10032404m.g, Ciclev10023360m.g, Ciclev10028832m.g, Ciclev10031281m.g, Ciclev10029397m.g, Ciclev10019466m.g,
Ciclev10030868m.g, Ciclev10022931m.g, Ciclev10024489m.g, Ciclev10013811m.g, Ciclev10031191m.g, Ciclev10005751m.g, Ciclev10012515m.g, Ciclev10009761m.g, Ciclev10026015m.g, Ciclev10020980m.g, Ciclev10007097m.g, Ciclev10022947m.g, Ciclev10019209m.g, Ciclev10021702m.g, Ciclev10017901m.g, Ciclev10009857m.g, Ciclev10014514m.g, Ciclev10013678m.g, Ciclev10029803m.g, Ciclev10027374m.g, Ciclev10028495m.g, Ciclev10033274m.g, Ciclev10001346m.g, Ciclev10030567m.g, Ciclev10000828m.g,
Ciclev10022993m.g, Ciclev10018329m.g, Ciclev10030370m.g, Ciclev10032171m.g, Ciclev10026592m.g, Ciclev10033573m.g, Ciclev10033834m.g, Ciclev10024677m.g, Ciclev10009124m.g, Ciclev10021347m.g, Ciclev10029966m.g, Ciclev10000968m.g, Ciclev10001220m.g, Ciclev10018473m.g, Ciclev10026617m.g, Ciclev10014196m.g, Ciclev10025164m.g, Ciclev10001943m.g, Ciclev10030008m.g, Ciclev10023915m.g, Ciclev10018897m.g, Ciclev10029666m.g, Ciclev10030089m.g, Ciclev10010766m.g, Ciclev10004408m.g,
Ciclev10017770m.g, Ciclev10013338m.g, Ciclev10014354m.g, Ciclev10027535m.g, Ciclev10012358m.g, Ciclev10027678m.g, Ciclev10004629m.g, Ciclev10021806m.g, Ciclev10006532m.g, Ciclev10013871m.g, Ciclev10014453m.g, Ciclev10027236m.g, Ciclev10003681m.g, Ciclev10006460m.g, Ciclev10010382m.g, Ciclev10011672m.g, Ciclev10004875m.g, Ciclev10013510m.g, Ciclev10006961m.g, Ciclev10022105m.g, Ciclev10024364m.g, Ciclev10022281m.g, Ciclev10001675m.g, Ciclev10009573m.g, Ciclev10027461m.g,
Ciclev10003851m.g, Ciclev10025217m.g, Ciclev10024783m.g, Ciclev10025613m.g, Ciclev10003166m.g, Ciclev10017765m.g, Ciclev10010326m.g, Ciclev10011818m.g, Ciclev10032050m.g, Ciclev10017719m.g, Ciclev10017006m.g, Ciclev10001615m.g, Ciclev10013750m.g, Ciclev10031077m.g, Ciclev10016863m.g, Ciclev10024369m.g, Ciclev10004014m.g, Ciclev10026666m.g, Ciclev10028716m.g, Ciclev10029936m.g, Ciclev10009299m.g, Ciclev10000692m.g, Ciclev10012856m.g, Ciclev10026656m.g, Ciclev10023637m.g,
Ciclev10024415m.g, Ciclev10022357m.g, Ciclev10002768m.g, Ciclev10004274m.g, Ciclev10023549m.g, Ciclev10019810m.g, Ciclev10003011m.g, Ciclev10031032m.g, Ciclev10006307m.g, Ciclev10030946m.g, Ciclev10002429m.g, Ciclev10018029m.g, Ciclev10011540m.g, Ciclev10030707m.g, Ciclev10011757m.g, Ciclev10007550m.g, Ciclev10017362m.g, Ciclev10007345m.g, Ciclev10000623m.g, Ciclev10010512m.g, Ciclev10026954m.g, Ciclev10022230m.g, Ciclev10021643m.g, Ciclev10032817m.g, Ciclev10021753m.g,
Ciclev10022208m.g, Ciclev10003190m.g, Ciclev10017761m.g, Ciclev10007026m.g, Ciclev10009939m.g, Ciclev10013527m.g, Ciclev10008272m.g, Ciclev10028129m.g, Ciclev10023290m.g, Ciclev10010404m.g, Ciclev10003441m.g, Ciclev10017507m.g, Ciclev10025926m.g, Ciclev10021922m.g, Ciclev10021075m.g, Ciclev10027574m.g, Ciclev10032556m.g, Ciclev10024153m.g, Ciclev10003545m.g, Ciclev10008392m.g, Ciclev10012269m.g, Ciclev10012534m.g, Ciclev10000544m.g, Ciclev10007562m.g, Ciclev10015818m.g,
Ciclev10020222m.g, Ciclev10001167m.g, Ciclev10008862m.g, Ciclev10013022m.g, Ciclev10017499m.g, Ciclev10030325m.g, Ciclev10033455m.g, Ciclev10012224m.g, Ciclev10016858m.g, Ciclev10030254m.g, Ciclev10004128m.g, Ciclev10013249m.g, Ciclev10006359m.g, Ciclev10007435m.g, Ciclev10010082m.g, Ciclev10029374m.g, Ciclev10024471m.g, Ciclev10032455m.g, Ciclev10001687m.g, Ciclev10017760m.g, Ciclev10015857m.g, Ciclev10010901m.g, Ciclev10033051m.g, Ciclev10026618m.g, Ciclev10001325m.g,
Ciclev10015023m.g, Ciclev10023183m.g, Ciclev10004061m.g, Ciclev10027772m.g, Ciclev10007062m.g, Ciclev10014575m.g, Ciclev10018848m.g, Ciclev10018808m.g, Ciclev10031644m.g, Ciclev10031134m.g, Ciclev10004459m.g, Ciclev10022791m.g, Ciclev10023021m.g, Ciclev10033917m.g, Ciclev10023388m.g, Ciclev10013956m.g, Ciclev10020852m.g, Ciclev10022266m.g, Ciclev10013780m.g, Ciclev10015803m.g, Ciclev10026640m.g, Ciclev10005584m.g, Ciclev10033818m.g, Ciclev10028994m.g, Ciclev10023991m.g,
Ciclev10024999m.g, Ciclev10031846m.g, Ciclev10012916m.g, Ciclev10011584m.g, Ciclev10013745m.g, Ciclev10001611m.g, Ciclev10020150m.g, Ciclev10015056m.g, Ciclev10009160m.g, Ciclev10001827m.g, Ciclev10003357m.g, Ciclev10023582m.g, Ciclev10032668m.g, Ciclev10006198m.g, Ciclev10004133m.g, Ciclev10004631m.g, Ciclev10024356m.g, Ciclev10023398m.g, Ciclev10003006m.g, Ciclev10017611m.g, Ciclev10017369m.g, Ciclev10033152m.g, Ciclev10013356m.g, Ciclev10013816m.g, Ciclev10006717m.g,
Ciclev10003077m.g, Ciclev10013505m.g, Ciclev10000087m.g, Ciclev10010139m.g, Ciclev10012318m.g, Ciclev10026987m.g, Ciclev10004151m.g, Ciclev10030103m.g, Ciclev10024725m.g, Ciclev10016399m.g, Ciclev10004462m.g, Ciclev10019847m.g, Ciclev10015341m.g, Ciclev10004974m.g, Ciclev10010859m.g, Ciclev10013813m.g, Ciclev10028274m.g, Ciclev10020997m.g, Ciclev10031988m.g, Ciclev10021832m.g, Ciclev10007904m.g, Ciclev10027447m.g, Ciclev10013595m.g, Ciclev10004568m.g, Ciclev10030563m.g,
Ciclev10029495m.g, Ciclev10027543m.g, Ciclev10003242m.g, Ciclev10014136m.g, Ciclev10023576m.g, Ciclev10009076m.g, Ciclev10001401m.g, Ciclev10014680m.g, Ciclev10033224m.g, Ciclev10016873m.g, Ciclev10004000m.g, Ciclev10010157m.g, Ciclev10017793m.g, Ciclev10031896m.g, Ciclev10006747m.g, Ciclev10017556m.g, Ciclev10004442m.g, Ciclev10029025m.g, Ciclev10008142m.g, Ciclev10010062m.g, Ciclev10003445m.g, Ciclev10012645m.g, Ciclev10008880m.g, Ciclev10007478m.g, Ciclev10033472m.g,
Ciclev10008140m.g, Ciclev10006526m.g, Ciclev10018486m.g, Ciclev10011572m.g, Ciclev10023265m.g, Ciclev10014325m.g, Ciclev10003439m.g, Ciclev10013268m.g, Ciclev10033907m.g, Ciclev10023596m.g, Ciclev10005863m.g, Ciclev10014384m.g, Ciclev10010529m.g, Ciclev10030722m.g, Ciclev10015120m.g, Ciclev10025676m.g, Ciclev10028706m.g, Ciclev10033256m.g, Ciclev10031733m.g, Ciclev10010222m.g, Ciclev10010623m.g, Ciclev10007072m.g, Ciclev10025634m.g, Ciclev10003988m.g, Ciclev10017846m.g,
Ciclev10027315m.g, Ciclev10032694m.g, Ciclev10022296m.g, Ciclev10014761m.g, Ciclev10003706m.g, Ciclev10030025m.g, Ciclev10025178m.g, Ciclev10017782m.g, Ciclev10007873m.g, Ciclev10033682m.g, Ciclev10028824m.g, Ciclev10019238m.g, Ciclev10002383m.g, Ciclev10025584m.g, Ciclev10002676m.g, Ciclev10008707m.g, Ciclev10003449m.g, Ciclev10000944m.g, Ciclev10013488m.g, Ciclev10018150m.g, Ciclev10012200m.g, Ciclev10004701m.g, Ciclev10029850m.g, Ciclev10033629m.g, Ciclev10017427m.g,
Ciclev10030526m.g, Ciclev10028952m.g, Ciclev10000845m.g, Ciclev10024182m.g, Ciclev10007893m.g, Ciclev10021884m.g, Ciclev10015169m.g, Ciclev10033626m.g, Ciclev10020855m.g, Ciclev10017804m.g, Ciclev10011057m.g, Ciclev10010832m.g, Ciclev10013689m.g, Ciclev10022689m.g, Ciclev10025459m.g, Ciclev10016134m.g, Ciclev10008981m.g, Ciclev10033429m.g, Ciclev10002702m.g, Ciclev10026691m.g, Ciclev10006897m.g, Ciclev10029503m.g, Ciclev10025093m.g, Ciclev10003549m.g, Ciclev10006901m.g,
Ciclev10033190m.g, Ciclev10026439m.g, Ciclev10029791m.g, Ciclev10010232m.g, Ciclev10032867m.g, Ciclev10012731m.g, Ciclev10023150m.g, Ciclev10015210m.g, Ciclev10011534m.g, Ciclev10019625m.g, Ciclev10026928m.g, Ciclev10011603m.g, Ciclev10025103m.g, Ciclev10002991m.g, Ciclev10008768m.g, Ciclev10030439m.g, Ciclev10026222m.g, Ciclev10018287m.g, Ciclev10024503m.g, Ciclev10010376m.g, Ciclev10027059m.g, Ciclev10004293m.g, Ciclev10020761m.g, Ciclev10021531m.g, Ciclev10030519m.g,
Ciclev10018562m.g, Ciclev10023574m.g, Ciclev10014094m.g, Ciclev10003349m.g, Ciclev10028434m.g, Ciclev10017211m.g, Ciclev10005493m.g, Ciclev10024313m.g, Ciclev10029501m.g, Ciclev10000550m.g, Ciclev10004603m.g, Ciclev10033442m.g, Ciclev10000217m.g, Ciclev10002226m.g, Ciclev10027539m.g, Ciclev10028494m.g, Ciclev10017466m.g, Ciclev10033296m.g, Ciclev10032402m.g, Ciclev10007798m.g, Ciclev10009352m.g, Ciclev10031014m.g, Ciclev10007378m.g, Ciclev10002431m.g, Ciclev10023902m.g,
Ciclev10017422m.g, Ciclev10000596m.g, Ciclev10022490m.g, Ciclev10013616m.g, Ciclev10012547m.g, Ciclev10015879m.g, Ciclev10013059m.g, Ciclev10033878m.g, Ciclev10029515m.g, Ciclev10012046m.g, Ciclev10031975m.g, Ciclev10010708m.g, Ciclev10028761m.g, Ciclev10023477m.g, Ciclev10004587m.g, Ciclev10007199m.g, Ciclev10015762m.g, Ciclev10003070m.g, Ciclev10000234m.g, Ciclev10013525m.g, Ciclev10014820m.g, Ciclev10024379m.g, Ciclev10027185m.g, Ciclev10017480m.g, Ciclev10008000m.g,
Ciclev10028330m.g, Ciclev10014939m.g, Ciclev10032585m.g, Ciclev10018754m.g, Ciclev10021313m.g, Ciclev10003139m.g, Ciclev10004742m.g, Ciclev10004492m.g, Ciclev10024213m.g, Ciclev10021733m.g, Ciclev10019053m.g, Ciclev10020697m.g, Ciclev10007092m.g, Ciclev10019854m.g, Ciclev10005008m.g, Ciclev10014410m.g, Ciclev10010490m.g, Ciclev10010586m.g, Ciclev10016992m.g, Ciclev10023328m.g, Ciclev10031562m.g, Ciclev10033921m.g, Ciclev10006542m.g, Ciclev10001437m.g, Ciclev10025152m.g,
Ciclev10006741m.g, Ciclev10024946m.g, Ciclev10027536m.g, Ciclev10019225m.g, Ciclev10016355m.g, Ciclev10003843m.g, Ciclev10031020m.g, Ciclev10026340m.g, Ciclev10019573m.g, Ciclev10029705m.g, Ciclev10013181m.g, Ciclev10014336m.g, Ciclev10007293m.g, Ciclev10013233m.g, Ciclev10026682m.g, Ciclev10001704m.g, Ciclev10027708m.g, Ciclev10029390m.g, Ciclev10025057m.g, Ciclev10033890m.g, Ciclev10010780m.g, Ciclev10023110m.g, Ciclev10006425m.g, Ciclev10033196m.g, Ciclev10031189m.g,
Ciclev10008226m.g, Ciclev10007365m.g, Ciclev10030283m.g, Ciclev10033940m.g, Ciclev10008348m.g, Ciclev10017777m.g
